Organism: Bradyrhizobium commune. Proteins placed by automatic annotation (unreviewed entries).

Sub-pathway: 3,4-dihydroxybenzoate from 3-dehydroquinate
Step 2 of 2: 3-dehydroshikimate dehydratase (EC 4.2.1.118). Genes: IC761_34755 (A0A7S9H0B5)
  3-dehydroshikimate = 3,4-dihydroxybenzoate + H2O [RHEA:24848]

Pathway: 3,4-dihydroxybenzoate biosynthesis (aromatic compound metabolism) in Bradyrhizobium commune.
